UDP-alpha-D-glucuronate biosynthesis in Caloramator proteoclasticus DSM 10124

Class: Nucleotide-sugar biosynthesis. Proteins placed by automatic annotation (unreviewed entries).

Sub-pathway: UDP-alpha-D-glucuronate from UDP-alpha-D-glucose
Step 1 of 1: UDP-glucose 6-dehydrogenase (EC 1.1.1.22). Genes: SAMN02746091_01642 (A0A1M4YDW6)
  UDP-alpha-D-glucose + 2 NAD(+) + H2O = UDP-alpha-D-glucuronate + 2 NADH + 3 H(+) [RHEA:23596]
